Organism: Pardalotus punctatus. Proteins placed by automatic annotation (unreviewed entries).

Sub-pathway: creatine from L-arginine and glycine
Step 1 of 2: glycine amidinotransferase (EC 2.1.4.1). Genes: Gatm (PARPUN_R02899, A0A7L3IPT6)
  L-arginine + glycine = guanidinoacetate + L-ornithine [RHEA:13201]

Pathway: creatine biosynthesis (amine and polyamine biosynthesis) in Pardalotus punctatus.
